Organism: Micromonas commoda
Source: MapMan bin assignment (PLAZA 5.0)

Pex1-Pex6 subcomplex (2):
MCO03G543, MCO13G338

MapMan bin: Protein translocation > peroxisome > importomer translocation system > receptor export system
Identifier: 23.4.1.5
Parent bin: Protein translocation > peroxisome > importomer translocation system
Child terms with annotated genes: Protein translocation > peroxisome > importomer translocation system > receptor export system > Pex1-Pex6 subcomplex (2)
